# Methane metabolism - Nonlabens ponticola
KEGG pathway noj00680
Organism: Nonlabens ponticola (Prokaryotes > Bacteria > Bacteroidota > Nonlabens)
Genes are placed on KEGG's reference pathway by orthology. The organism may not use every step.
Class: Metabolism > Energy metabolism

Methane is metabolized principally by methanotrophs and methanogens in the global carbon cycle. Methanotrophs consume methane as the only source of carbon, while methanogens produce methane as a metabolic byproduct. Methylotrophs, which are microorganisms that can obtain energy for growth by oxidizing one-carbon compounds, such as methanol and methane, are situated between methanotrophs and methanogens. Methanogens can obtain energy for growth by converting a limited number of substrates to methane under anaerobic conditions. Three types of methanogenic pathways are known: CO2 to methane, methanol to methane, and acetate to methane. Methanogens use 2-mercaptoethanesulfonate (CoM; coenzyme M) as the terminal methyl carrier in methanogenesis and have four enzymes for CoM biosynthesis. Coenzyme B-Coenzyme M heterodisulfide reductase (Hdr), requiring for the final reaction steps of methanogenic pathway, is divided into two types: cytoplasmic HdrABC in most methanogens and membrane-bound HdrED in Methanosarcina species. In methanotrophs and methyltrophs methane is oxidized to form formaldehyde, which is at the diverging point for further oxidation to CO2 for energy source and assimilation for biosynthesis. There are three pathways that convert formaldehyde to C2 or C3 compounds: serine pathway, ribulose monophosphate pathway, and xylulose monophosphate pathway. The first two pathways are found in prokaryotes and the third is found in yeast. As a special case of methylotrophs, various amines can be used as carbon sources in trimethylamine metabolism.

Serine biosynthesis, glycerate-3P => serine (module M00020, partly present)
1) 3-Phospho-D-glycerate => 3-Phosphonooxypyruvate. 3-Phospho-D-glycerate + NAD+ <=> 3-Phosphonooxypyruvate + NADH + H+ (R01513, EC 1.1.1.95). Catalysed by D-3-phosphoglycerate dehydrogenase / 2-oxoglutarate reductase: EJ995_09600, EJ995_04305.
2) 3-Phosphonooxypyruvate => O-Phospho-L-serine. O-Phospho-L-serine + 2-Oxoglutarate <=> 3-Phosphonooxypyruvate + L-Glutamate (R04173, EC 2.6.1.52). Catalysed by phosphoserine aminotransferase: serC (EJ995_09590).
3) O-Phospho-L-serine => L-Serine. Reaction R00582. No gene is listed for this step.

Formaldehyde assimilation, xylulose monophosphate pathway (module M00344, partly present)
1) Formaldehyde => Glycerone. Reaction R01440. No gene is listed for this step.
2) Glycerone => Glycerone phosphate. Reaction R01011. No gene is listed for this step.
3) Glycerone phosphate <=> D-Fructose 1,6-bisphosphate. D-Fructose 1,6-bisphosphate <=> Glycerone phosphate + D-Glyceraldehyde 3-phosphate (R01068, EC 4.1.2.13). Catalysed by fructose-bisphosphate aldolase, class II: EJ995_00565.
4) D-Fructose 1,6-bisphosphate => D-Fructose 6-phosphate. D-Fructose 1,6-bisphosphate + H2O <=> D-Fructose 6-phosphate + Orthophosphate (R00762, EC 3.1.3.11). Catalysed by fructose-1,6-bisphosphatase I: EJ995_04270.

Further reactions
* Glycine => L-Serine. 5,10-Methylenetetrahydrofolate + Glycine + H2O <=> Tetrahydrofolate + L-Serine (R00945, EC 2.1.2.1). Catalysed by glycine hydroxymethyltransferase: EJ995_11015.
* 2-Phospho-D-glycerate <=> Phosphoenolpyruvate. 2-Phospho-D-glycerate <=> Phosphoenolpyruvate + H2O (R00658, EC 4.2.1.11). Catalysed by enolase 1/2/3: EJ995_12330.
* Phosphoenolpyruvate => Oxaloacetate. Orthophosphate + Oxaloacetate <=> H2O + Phosphoenolpyruvate + CO2 (R00345, EC 4.1.1.31). Catalysed by phosphoenolpyruvate carboxylase: EJ995_08980.
* Oxaloacetate => (S)-Malate. (S)-Malate + NAD+ <=> Oxaloacetate + NADH + H+ (R00342, EC 1.1.1.37). Catalysed by malate dehydrogenase: mdh (EJ995_05465).
* Coenzyme M 7-mercaptoheptanoylthreonine-phosphate heterodisulfide => Coenzyme B + Coenzyme M. Coenzyme M 7-mercaptoheptanoylthreonine-phosphate heterodisulfide + Dihydromethanophenazine <=> Coenzyme B + Coenzyme M + Methanophenazine (R04540, EC 1.8.98.1). Catalysed by heterodisulfide reductase subunit D: EJ995_09825.
* Acetate <=> Acetyl phosphate. ATP + Acetate <=> ADP + Acetyl phosphate (R00315, EC 2.7.2.1). Catalysed by acetate kinase: EJ995_11765.
* Acetyl phosphate <=> Acetyl-CoA. Acetyl-CoA + Orthophosphate <=> CoA + Acetyl phosphate (R00230, EC 2.3.1.8). Catalysed by phosphate acetyltransferase: EJ995_11760.
* Acetate <=> Acetyl-CoA. ATP + Acetate + CoA <=> AMP + Diphosphate + Acetyl-CoA (R00235, EC 6.2.1.1). Catalysed by acetyl-CoA synthetase: acs (EJ995_09370).
* (2R)-3-Sulfolactate => 3-Sulfopyruvate. (2R)-3-Sulfolactate + NAD+ <=> 3-Sulfopyruvate + NADH + H+ (R07136, EC 1.1.1.37). Catalysed by malate dehydrogenase: mdh.
* D-Fructose 6-phosphate => D-Fructose 1,6-bisphosphate. ATP + D-Fructose 6-phosphate <=> ADP + D-Fructose 1,6-bisphosphate (R00756, EC 2.7.1.11). Catalysed by 6-phosphofructokinase 1: pfkA (EJ995_08165).
* L-Serine => 5,10-Methylenetetrahydromethanopterin. L-Serine + 5,6,7,8-Tetrahydromethanopterin <=> 5,10-Methylenetetrahydromethanopterin + Glycine + H2O (R09099, EC 2.1.2.1). Catalysed by glycine hydroxymethyltransferase: EJ995_11015.
* 2-Phospho-D-glycerate <=> 3-Phospho-D-glycerate (R01518, EC 5.4.2.11, 5.4.2.12). Catalysed by 2,3-bisphosphoglycerate-dependent phosphoglycerate mutase: EJ995_07930; 2,3-bisphosphoglycerate-independent phosphoglycerate mutase: EJ995_00385.
* Pyruvate => Phosphoenolpyruvate. ATP + Pyruvate + H2O <=> AMP + Phosphoenolpyruvate + Orthophosphate (R00199, EC 2.7.9.2). Catalysed by pyruvate, water dikinase: EJ995_00995.

Compounds on the reference map, across all species
CO2; Pyruvate; Acetyl-CoA; Acetate; Oxaloacetate; Glycine; Glyoxylate; Formate; L-Serine; Formaldehyde; Phosphoenolpyruvate; L-Tyrosine; D-Fructose 6-phosphate; Tetrahydrofolate; Glycerone phosphate; D-Glyceraldehyde 3-phosphate; Methanol; 5,10-Methylenetetrahydrofolate; (S)-Malate; Hydroxypyruvate; Glycerone; 3-Phospho-D-glycerate; D-Ribulose 5-phosphate; Methylamine; Acetyl phosphate; D-Xylulose 5-phosphate; CO; D-Glycerate; 2-Oxoadipate; D-Fructose 1,6-bisphosphate; Tyramine; Dimethylamine; Trimethylamine; Sulfoacetaldehyde; 2-Phospho-D-glycerate; Methanofuran; Coenzyme F420; Formylmethanofuran; O-Phospho-L-serine; S-Formylglutathione; N-Methyl-L-glutamate; Reduced coenzyme F420; Trimethylamine N-oxide; 5,6,7,8-Tetrahydromethanopterin; 5-Formyl-5,6,7,8-tetrahydromethanopterin; Methane; 3-Phosphonooxypyruvate; Coenzyme M; 2-(Methylthio)ethanesulfonate; 5,10-Methenyltetrahydromethanopterin; L-Malyl-CoA; 5,10-Methylenetetrahydromethanopterin; 5-Methyl-5,6,7,8-tetrahydromethanopterin; Coenzyme B; 5-Amino-6-(1-D-ribitylamino)uracil; Coenzyme M 7-mercaptoheptanoylthreonine-phosphate heterodisulfide; 3-Sulfopyruvate; D-arabino-Hex-3-ulose 6-phosphate; (2R)-O-Phospho-3-sulfolactate; (2R)-3-Sulfolactate; S-(Hydroxymethyl)glutathione; (R)-(Homo)2-citrate; 2-Oxopimelate; 2-Oxosuberate; 7-Oxoheptanoic acid; 7-Mercaptoheptanoic acid; 7-Mercaptoheptanoylthreonine; (-)-threo-Iso(homo)2-citrate; (R)-(Homo)3-citrate; (-)-threo-Iso(homo)3-citrate; 5-Methyl-H4SPT; Tetrahydrosarcinapterin; Coenzyme F420-3; Coenzyme F420-1; Coenzyme F420-0; 7,8-Didemethyl-8-hydroxy-5-deazariboflavin; (2S)-Lactyl-2-diphospho-5'-guanosine; (2S)-2-Phospholactate; cis-(Homo)2-aconitate; cis-(Homo)3-aconitate; gamma-Glutamyltyramine; (5-Formylfuran-3-yl)methyl phosphate; [5-(Aminomethyl)furan-3-yl]methyl phosphate; [5-(Aminomethyl)furan-3-yl]methyl diphosphate; (4-{4-[2-(gamma-L-Glutamylamino)ethyl]phenoxymethyl}furan-2-yl)methanamine; 5-Amino-5-(4-hydroxybenzyl)-6-(D-ribitylimino)-5,6-dihydrouracil; Dehydro coenzyme F420-0; Enolpyruvoyl-2-diphospho-5'-guanosine

Related pathways
* Glycolysis / Gluconeogenesis; Pentose phosphate pathway; Glycine, serine and threonine metabolism; Lysine biosynthesis; Glyoxylate and dicarboxylate metabolism; Other carbon fixation pathways; Riboflavin metabolism; Folate biosynthesis; Nitrogen metabolism; Sulfur metabolism
